# Degradation of flavonoids - Thermotoga maritima MSB8
KEGG pathway tma00946
Organism: Thermotoga maritima MSB8 (Prokaryotes > Bacteria > Thermotogota > Thermotoga)
Projected from a reference pathway through KEGG orthologs, so not all of it need apply to this organism.
Class: Metabolism > Biosynthesis of other secondary metabolites

Flavonoids are polyphenolic compounds with the C6-C3-C6 skeleton structure. Natural flavonoids, including their O-glycoside and C-glycoside forms, are synthesized as plant secondary metabolites and thus ubiquitously found in foods of plant origin. Because of the potential health benefits of dietary flavonoids, there has been much interest in characterizing the involvement of gut microbiome and identifying key metabolites and their interactions. For example, equol metabolized from soy products is known to have estrogenic activity.

Reactions:
* Daidzin => Daidzein. Daidzin + H2O <=> Daidzein + beta-D-Glucose (R13051, EC 3.2.1.21). Catalysed by beta-glucosidase: TM0025.
* Genistin => Genistein. Genistin + H2O <=> Genistein + beta-D-Glucose (R13052, EC 3.2.1.21). Catalysed by beta-glucosidase: TM0025.
* Isoquercitrin => Quercetin. Isoquercitrin + H2O <=> Quercetin + beta-D-Glucose (R13065, EC 3.2.1.21). Catalysed by beta-glucosidase: TM0025.
* Naringenin 7-O-beta-D-glucoside => Naringenin. Naringenin 7-O-beta-D-glucoside + H2O <=> Naringenin + beta-D-Glucose (R13081, EC 3.2.1.21). Catalysed by beta-glucosidase: TM0025.
